Solute transport > carrier-mediated transport > APC superfamily > aromatic amino acid transporter (HAAAP)
Chlamydomonas reinhardtii, MapMan bin assignment (PLAZA 5.0)

Identifier: 24.2.3.8
Parent bin: Solute transport > carrier-mediated transport > APC superfamily

Genes assigned to this bin (1):
- CHLRE_13g572200v5 (uncharacterized protein)
